L-rhamnose metabolism in Candidatus Burkholderia verschuerenii

Class: Carbohydrate metabolism. Proteins placed by automatic annotation (unreviewed entries).

Member: L-rhamnose mutarotase (EC 5.1.3.32). Genes: rhaM (BVER_01933, A0A0L0MIZ8)
  alpha-L-rhamnose = beta-L-rhamnose [RHEA:25584]
